2-deoxy-D-ribose 1-phosphate degradation in Chordeiles acutipennis

Class: Carbohydrate degradation. Proteins placed by automatic annotation (unreviewed entries).

Sub-pathway: D-glyceraldehyde 3-phosphate and acetaldehyde from 2-deoxy-alpha-D-ribose 1-phosphate
Step 2 of 2: deoxyribose-phosphate aldolase (EC 4.1.2.4). Genes: Dera (CHOACU_R01119, A0A7L0TRX4)
  2-deoxy-D-ribose 5-phosphate = D-glyceraldehyde 3-phosphate + acetaldehyde [RHEA:12821]
